Tricarboxylic acid cycle in Kocuria soli

Class: Carbohydrate metabolism. Proteins placed by automatic annotation (unreviewed entries).

Sub-pathway: succinyl-CoA from 2-oxoglutarate (dehydrogenase route)
Step 1 of 1: dihydrolipoyllysine-residue succinyltransferase (EC 2.3.1.61); oxoglutarate dehydrogenase (succinyl-transferring) (EC 1.2.4.2). Genes: EDL96_08080 (A0A3N4ABC9)
  N(6)-[(R)-dihydrolipoyl]-L-lysyl-[protein] + succinyl-CoA = N(6)-[(R)-S(8)-succinyldihydrolipoyl]-L-lysyl-[protein] + CoA [RHEA:15213]
  N(6)-[(R)-lipoyl]-L-lysyl-[protein] + 2-oxoglutarate + H(+) = N(6)-[(R)-S(8)-succinyldihydrolipoyl]-L-lysyl-[protein] + CO2 [RHEA:12188]

Sub-pathway: succinate from succinyl-CoA (ligase route)
Step 1 of 1: succinate--CoA ligase (ADP-forming) (EC 6.2.1.5); succinate--CoA ligase (GDP-forming) (EC 6.2.1.4). Genes: sucC (EDL96_12555, A0A3N3ZM29), sucD (EDL96_12550, A0A3N3ZNU1)
  succinate + ATP + CoA = succinyl-CoA + ADP + phosphate [RHEA:17661]
  GTP + succinate + CoA = succinyl-CoA + GDP + phosphate [RHEA:22120]

Sub-pathway: fumarate from succinate (eukaryal route)
Step 1 of 1: succinate dehydrogenase (EC 1.3.5.1). Genes: EDL96_11710 (A0A3N3ZML0)
  a quinone + succinate = fumarate + a quinol [RHEA:40523]

Sub-pathway: (S)-malate from fumarate
Step 1 of 1: fumarate hydratase (EC 4.2.1.2). Genes: fumC (EDL96_06685, A0A3N4A3T3)
  (S)-malate = fumarate + H2O [RHEA:12460]

Sub-pathway: oxaloacetate from (S)-malate (quinone route)
Step 1 of 1: malate dehydrogenase (quinone) (EC 1.1.5.4). Genes: mqo (EDL96_07670, A0A3N3ZT78)
  (S)-malate + a quinone = a quinol + oxaloacetate [RHEA:46012]

Sub-pathway: isocitrate from oxaloacetate
Step 1 of 2: citrate synthase (unknown stereospecificity) (EC 2.3.3.16); citrate (Si)-synthase (EC 2.3.3.1). Genes: EDL96_09365 (A0A3N3ZS08), EDL96_04700 (A0A3N3ZUP1)
  oxaloacetate + acetyl-CoA + H2O = citrate + CoA + H(+) [RHEA:16845]
Step 2 of 2: aconitate hydratase (EC 4.2.1.3). Genes: acnA (EDL96_03915, A0A3N3ZRG2)
  citrate = D-threo-isocitrate [RHEA:10336]
